MapMan bin: RNA biosynthesis > RNA polymerase III-dependent transcription > transcription factor (TFIIIa)
Species: Vanilla planifolia
Database: MapMan bin assignment (PLAZA 5.0)
Identifier: 15.4.2
Parent bin: RNA biosynthesis > RNA polymerase III-dependent transcription

Genes assigned to this bin (3):
- HPP92_013255
- HPP92_013254
- HPP92_013244
